One subsystem of EMBL GEMs Bacillus enclensis SGD 1123, a genome-scale metabolic model of Bacillus enclensis SGD 1123: 4 reactions and 5 genes.
The model file names no subsystems; reactions are grouped by the subsystem or pathway that their identifiers have in BiGG, VMH, KEGG or MetaCyc, so a group may be only a fragment of its pathway.

1. R R  butanediol dehydrogenase, EC 1.1.1.4
   Nicotinamide adenine dinucleotide + R R 2 3 Butanediol ⇌ H+ + Nicotinamide adenine dinucleotide - reduced + R Acetoin  (cytosol)
   Genes: WP_058297405.1

2. Butyrate kinase, EC 2.7.2.7
   ATP + Butyrate (n-C4:0) → ADP + Butanoyl phosphate  (cytosol)
   Genes: WP_058297707.1

3. Phosphate butyryltransferase, EC 2.3.1.19
   Butanoyl-CoA + Phosphate ⇌ Coenzyme A + Butanoyl phosphate  (cytosol)
   Genes: WP_058298091.1 or WP_058299476.1

4. HCO3 equilibration reaction, EC 4.2.1.1
   CO2 + H2O ⇌ H+ + Bicarbonate  (cytosol)
   Genes: WP_032085599.1 (can also be spontaneous)

Genes: WP_058297405.1, WP_058297707.1, WP_032085599.1, WP_058298091.1, WP_058299476.1

Subsystem: Butanoate metabolism